EMBL GEMs Mycobacterium aromaticivorans JS19b1 JCM 16368: Transport, extracellular
Organism: Mycobacterium aromaticivorans JS19b1 JCM 16368
30 reactions and 22 genes.
The model file names no subsystems; reactions are grouped by the subsystem or pathway that their identifiers have in BiGG, VMH, KEGG or MetaCyc, so a group may be only a fragment of its pathway.

- 4-Aminobutanoate [extracellular space] + H+ [extracellular space] ⇌ 4-Aminobutanoate [cytosol] + H+ [cytosol]. 4 aminobutyrate reversible transport in via proton symport, encoded by WP_036343322.1.
- Acetoacetate [extracellular space] + H+ [extracellular space] ⇌ Acetoacetate [cytosol] + H+ [cytosol]. Acetoacetate transport via proton symport, encoded by WP_036340043.1.
- Acetaldehyde [extracellular space] ⇌ Acetaldehyde [cytosol]. Acetaldehyde reversible transport, spontaneous (no gene).
- 2-Oxoglutarate [extracellular space] + H+ [extracellular space] ⇌ 2-Oxoglutarate [cytosol] + H+ [cytosol]. 2 oxoglutarate reversible transport via symport, encoded by WP_036341293.1.
- D Arabinose [extracellular space] ⇌ D Arabinose [cytosol]. D arabinose reversible transport, no gene assigned.
- L-Arginine [extracellular space] + H+ [extracellular space] → L-Arginine [cytosol] + H+ [cytosol]. L arganine reversible transport via proton symport, encoded by WP_036346005.1 or (WP_036340492.1 and WP_036346005.1).
- L-Arginine [extracellular space] ⇌ L-Arginine [cytosol]. ARGtiDF, encoded by WP_036341827.1.
- Butyrate (n-C4:0) [extracellular space] + H+ [extracellular space] ⇌ Butyrate (n-C4:0) [cytosol] + H+ [cytosol]. Butyrate transport via proton symport, reversible, encoded by WP_036340043.1.
- CO2 [extracellular space] ⇌ CO2 [cytosol]. CO2 transporter via diffusion, spontaneous (no gene).
- Deoxyadenosine [extracellular space] + H+ [extracellular space] → Deoxyadenosine [cytosol] + H+ [cytosol]. Deoxyadenosine transport in via proton symport, encoded by WP_036345691.1.
- Ethanolamine [extracellular space] ⇌ Ethanolamine [cytosol]. Ethanolamine transport via diffusion  extracellular, no gene assigned.
- D-Glucose [extracellular space] + H+ [extracellular space] → D-Glucose [cytosol] + H+ [cytosol]. D-glucose transport in via proton symport, encoded by WP_036340906.1.
- Guanosine [extracellular space] + H+ [extracellular space] → Guanosine [cytosol] + H+ [cytosol]. Guanosine transport in via proton symport, encoded by WP_036345691.1.
- Guanine [extracellular space] + H+ [extracellular space] → Guanine [cytosol] + H+ [cytosol]. Guanine reversible transport via proton symport, encoded by WP_036344868.1.
- H2O [extracellular space] ⇌ H2O [cytosol]. H2O transport via diffusion, encoded by WP_036342528.1 (can also be spontaneous).
- Hydrogen sulfide [extracellular space] ⇌ Hydrogen sulfide [cytosol]. H2St, spontaneous (no gene).
- H+ [extracellular space] + Hypoxanthine [extracellular space] → H+ [cytosol] + Hypoxanthine [cytosol]. Hypoxanthine reversible transport via proton symport, encoded by WP_036344868.1.
- H+ [extracellular space] + Potassium [extracellular space] → H+ [cytosol] + Potassium [cytosol]. Potassium reversible transport  via proton symport, encoded by WP_081845130.1 or WP_081845299.1.
- H+ [extracellular space] + L-Lysine [extracellular space] → H+ [cytosol] + L-Lysine [cytosol]. L lysine reversible transport via proton symport, encoded by WP_081844973.1.
- L-Lysine [extracellular space] ⇌ L-Lysine [cytosol]. LYStiDF, encoded by WP_036341827.1.
- Sodium [cytosol] + H+ [extracellular space] → H+ [cytosol] + Sodium [extracellular space]. Sodium proton antiporter  HNA is 11, encoded by WP_036342980.1 or WP_036343108.1 or WP_036343110.1 or WP_036343673.1 or WP_036349818.1.
- Ammonium [extracellular space] ⇌ Ammonium [cytosol]. Ammonia reversible transport, encoded by WP_036345724.1 (can also be spontaneous).
- Nitric oxide [extracellular space] ⇌ Nitric oxide [cytosol]. NO transport (diffusion), no gene assigned.
- O2 [extracellular space] ⇌ O2 [cytosol]. O2 transport  diffusion, spontaneous (no gene).
- Ornithine [extracellular space] ⇌ Ornithine [cytosol]. Ornithine transport via diffusion, encoded by WP_036341827.1.
- H+ [extracellular space] + (R)-Pantothenate [extracellular space] ⇌ H+ [cytosol] + (R)-Pantothenate [cytosol]. Pantothenate reversible transport via proton symport, encoded by WP_036343768.1.
- Spermidine [cytosol] + H+ [extracellular space] → H+ [cytosol] + Spermidine [extracellular space]. Spermidine transport out via proton antiport, encoded by WP_036339740.1.
- H+ [extracellular space] + Succinate [extracellular space] ⇌ H+ [cytosol] + Succinate [cytosol]. Succinate transport via proton symport, encoded by WP_036343569.1.
- H+ [extracellular space] + Thiamin [extracellular space] → H+ [cytosol] + Thiamin [cytosol]. Thiamine transport in via proton symport, no gene assigned.
- H+ [extracellular space] + Xanthosine [extracellular space] ⇌ H+ [cytosol] + Xanthosine [cytosol]. Xanthosine transport in via proton symport, encoded by WP_036345691.1.